EMBL GEMs Curtobacterium ammoniigenes NBRC 101786: genome-scale metabolic model of Curtobacterium ammoniigenes NBRC 101786
Built automatically with CarveMe from the RefSeq genome (Machado et al. 2018, PMID 30192979).

The model has 1319 reactions, 987 metabolites and 599 genes. Metabolites by compartment: cytosol 747, extracellular space 124, periplasm 116.
The model file names no subsystems; reactions are grouped by the subsystem or pathway that their identifiers have in BiGG, VMH, KEGG or MetaCyc, so a group may be only a fragment of its pathway.

Subsystems (reactions, genes):
- Exchange and demand reactions: 123, 0
- Cell Envelope Biosynthesis: 107, 44
- Cofactor and Prosthetic Group Biosynthesis: 96, 83
- Glycerophospholipid metabolism: 88, 9
- Nucleotide Salvage Pathway: 78, 37
- Alternate Carbon Metabolism: 72, 62
- Transport: 72, 50
- Transport, Inner Membrane: 70, 31
- Lipopolysaccharide Biosynthesis / Recycling: 54, 8
- Membrane Lipid Metabolism: 52, 10
- Transport, extracellular: 27, 14
- Inorganic Ion Transport and Metabolism: 25, 13
- Transport, Outer Membrane Porin: 23, 1
- Arginine and proline metabolism: 21, 20
- Glycolysis / Gluconeogenesis: 21, 27
- Tyrosine, Tryptophan, and Phenylalanine Metabolism: 21, 22
- Purine and Pyrimidine Biosynthesis: 20, 21
- Valine, leucine, and isoleucine metabolism: 18, 11
- Reactions with no subsystem: 16, 6
- Histidine metabolism: 15, 16
- Citric Acid Cycle: 13, 16
- Methionine Metabolism: 13, 9
- Threonine and Lysine Metabolism: 13, 15
- Cysteine Metabolism: 12, 13
- Oxidative Phosphorylation: 12, 16
- Glycine and Serine Metabolism: 11, 10
- Pentose phosphate pathway: 11, 13
- Carbohydrates and related molecules: 10, 5
- Folate Metabolism: 9, 10
- Pyruvate metabolism: 8, 6
- Amino acids and related molecules: 7, 5
- Alanine and Aspartate Metabolism: 7, 6
- 4 hydroxyphenylacetate catabolism: 6, 3
- PHAs Metabolism: 6, 1
- Xylan Metabolism: 6, 2
- Transport, Outer Membrane: 5, 1
- Nitrogen metabolism: 5, 3
- Methylglyoxal Metabolism: 5, 7
- Polyprenyl Metabolism: 5, 2
- Amino Acid Metabolism: 4, 6
- Sulfur metabolism: 4, 3
- Galactose metabolism: 4, 2
- Glycine, serine, alanine, and threonine metabolism: 4, 3
- Anaplerotic Reactions: 4, 4
- Fatty Acid Degradation: 3, 4
- Riboflavin metabolism: 3, 4
- Nucleotide Metabolism: 3, 3
- TCA cycle: 3, 2
- Glycerolipid metabolism: 3, 5
- Redox Metabolism: 3, 4
- Purine metabolism: 3, 2
- Starch and sucrose metabolism: 3, 4
- Aromatic Compound degradation: 3, 1
- Fatty acid activation: 3, 3
- Phosphate and sulfur: 3, 1
- Membrane bioenergetics: 3, 2
- Central Metabolism: 3, 5
- Glutamate metabolism: 3, 4
- Mannan Metabolism: 3, 1
- NAD Metabolism: 3, 1
- Tyrosine metabolism: 2, 1
- Lipids: 2, 1
- Propanoate metabolism: 2, 2
- Nucleotides: 2, 3
- Glycine, serine and threonine metabolism: 2, 2
- Alternate Carbon and Nitrogen source, Amines and Polyamines Metabolism: 2, 2
- Butanoate metabolism: 2, 3
- Secondary transporters: 2, 1
- Folate biosynthesis: 2, 1
- Fatty Acid Metabolism: 2, 1
- Glucan Metabolism: 2, 1
- Glyoxylate and dicarboxylate metabolism: 2, 2
- Glyoxylate Metabolism: 2, 2
- Glutathione metabolism: 2, 1
- Vitamins and Cofactor Biosynthesis: 2, 2
- Sugar Metabolism: 2, 2
- Biomass and maintenance functions: 2, 3
- Gluconeogenesis: 2, 4
- Fructose and mannose metabolism: 2, 1
- Cofactor Metabolism: 2, 2
- Benzoate degradation: 1, 1
- Aminosugars metabolism: 1, 1
- Pyruvate Met: 1, 1
- IMP Biosynthesis: 1, 2
- Ubiquinone Biosynthesis: 1, 1
- Other Amino Acid Metabolism: 1, 0
- Pyrimidine metabolism: 1, 1
- UTP/CTP de novo Synthesis: 1, 1
- Phenylacetyl-CoA pathway: 1, 3
- Valine, leucine and isoleucine degradation: 1, 0
- Methane metabolism: 1, 2
- One carbon pool by folate: 1, 0
- Putative Transporters: 1, 0
- Laminarine Metabolism: 1, 1
- Inositol phosphate metabolism: 1, 0
- 1 2 Propanediol Catabolism: 1, 0
- Inositol Metabolism: 1, 1
- Nicotinate and nicotinamide metabolism: 1, 1
- Other: 1, 0
- Arabinogalactan biosynthesis: 1, 1
- Photorespiration/Glyoxylate Degredation: 1, 0
- Phenylalanine metabolism: 1, 0
- Respiration: 1, 1
- CoA Biosynthesis: 1, 1
- Oxidoreduction of electron transfer metabolites: 1, 1
- Energy Metabolism: 1, 1
- Cofactor and Prosthetic Group Metabolism: 1, 4
- Tryptophan metabolism: 1, 2

Biomass reaction Biomass reaction: 0.000215957 10-Formyltetrahydrofolate + 0.497466 L-Alanine + 0.000215957 S-Adenosyl-L-methionine + 0.286451 L-Arginine + 0.233442 L-Asparagine + 0.233442 L-Aspartate + 52.4155 ATP + 0.00504062 Calcium + 0.00504062 Chloride + 0.000557809 Coenzyme A + 9.68419e-05 Co2+ + 0.129292 CTP + 0.000686609 Cu2+ + 0.0886878 L-Cysteine + 0.0253397 DATP + 0.0261638 DCTP + 0.0261638 DGTP + 0.0253397 DTTP + 0.000215957 Flavin adenine dinucleotide oxidized + 0.00650293 Fe2+ + 0.00756142 Fe3+ + 0.254849 L-Glutamine + 0.254849 L-Glutamate + 0.59329 Glycine + 0.208303 GTP + 47.0666 H2O + 0.0917461 L-Histidine + 0.281354 L-Isoleucine + 0.189029 Potassium + 0.436303 L-Leucine + 0.332324 L-Lysine + 0.148832 L-Methionine + 0.00840103 Magnesium + 0.000215957 5,10-Methylenetetrahydrofolate + 0.000669178 Mn2+ + 9.68419e-05 Menaquinol 8 + 0.00177318 Nicotinamide adenine dinucleotide + 0.000432883 Nicotinamide adenine dinucleotide phosphate + 0.179414 L-Phenylalanine + 0.214074 L-Proline + 0.000215957 Pyridoxal 5'-phosphate + 0.000215957 Riboflavin + 0.208977 L-Serine + 0.004201 Sulfate + 0.000215957 5,6,7,8-Tetrahydrofolate + 0.000215957 Thiamine diphosphate + 0.245675 L-Threonine + 0.0550478 L-Tryptophan + 0.133541 L-Tyrosine + 0.0968419 Undecaprenyl-diphospho-N-acetylmuramoyl-(N-acetylglucosamine)-L-ala-D-glu-meso-2,6-diaminopimeloyl-D-ala-D-ala + 0.139553 UTP + 0.409798 L-Valine + 0.000330231 Zinc => 52.2462 ADP + 52.2462 H+ + 52.242 Phosphate + 0.749462 Diphosphate